Organism: Chara braunii
Source: MapMan bin assignment (PLAZA 5.0)

Genes assigned to this bin (1):
- CBR_g49669

MapMan bin: Coenzyme metabolism > iron-sulfur cluster assembly machinery > plastid-to-cytosol iron-sulfur cluster transfer > transfer factor (NEET)
Identifier: 7.11.4.1
Parent bin: Coenzyme metabolism > iron-sulfur cluster assembly machinery > plastid-to-cytosol iron-sulfur cluster transfer
